Protein lipoylation via exogenous pathway in Paludifilum halophilum

Class: Protein modification. Proteins placed by automatic annotation (unreviewed entries).

Sub-pathway: protein N(6)-(lipoyl)lysine from lipoate
Step 1 of 2: lipoate--protein ligase (EC 6.3.1.20). Genes: CHM34_11815 (A0A235B667)
  L-lysyl-[lipoyl-carrier protein] + (R)-lipoate + ATP = N(6)-[(R)-lipoyl]-L-lysyl-[lipoyl-carrier protein] + AMP + diphosphate + H(+) [RHEA:49288]
